# Selenocompound metabolism - Gasterosteus aculeatus (three-spined stickleback)
KEGG pathway gat00450
Organism: Gasterosteus aculeatus (three-spined stickleback) (Eukaryotes > Animals > Fishes > other Teleostei)
The steps and any description are KEGG's general ones. This genome's genes are matched to them by orthology.
Class: Metabolism > Metabolism of other amino acids

## Reactions
- L-Selenocysteine => L-Alanine + Hydrogen selenide. L-Selenocysteine + Reduced acceptor <=> Hydrogen selenide + L-Alanine + Acceptor (R03599, EC 4.4.1.16). Catalysed by selenocysteine lyase: scly (120824372).
- Hydrogen selenide => Selenophosphoric acid. ATP + Hydrogen selenide + H2O <=> AMP + Selenophosphoric acid + Orthophosphate (R03595, EC 2.7.9.3). Catalysed by selenide, water dikinase: sephs1 (120808837), 120812570, sephs3 (120829230).
- O-Phosphoseryl-tRNA(Sec) + Selenophosphoric acid => L-Selenocysteinyl-tRNA(Sec). O-Phosphoseryl-tRNA(Sec) + Selenophosphoric acid + H2O <=> L-Selenocysteinyl-tRNA(Sec) + 2 Orthophosphate (R08224, EC 2.9.1.2). Catalysed by O-phospho-L-seryl-tRNASec:L-selenocysteinyl-tRNA synthase: sepsecs (120822038).
- Selenate => Adenylyl selenate. ATP + Selenate <=> Diphosphate + Adenylyl selenate (R04929, EC 2.7.7.4). Catalysed by 3'-phosphoadenosine 5'-phosphosulfate synthase: 120820468, papss1 (120825741).
- Se-Methyl-L-selenocysteine => Methaneselenol. Se-Methyl-L-selenocysteine + H2O <=> Pyruvate + Ammonia + Methaneselenol (R09366, EC 4.4.1.1, 4.4.1.13). Catalysed by kynurenine---oxoglutarate transaminase / cysteine-S-conjugate beta-lyase / glutamine---phenylpyruvate transaminase: 120823744, kyat1 (120831551); cystathionine gamma-lyase: 120824201.
- Se-Methyl-L-selenocysteine => Methylselenopyruvate. Se-Methyl-L-selenocysteine + 4-Methylthio-2-oxobutanoic acid <=> Methylselenopyruvate + L-Methionine (R09373, EC 2.6.1.-). Catalysed by kynurenine---oxoglutarate transaminase / cysteine-S-conjugate beta-lyase / glutamine---phenylpyruvate transaminase: 120823744, kyat1.
- L-Selenocystathionine => Selenohomocysteine. L-Selenocystathionine + H2O <=> Selenohomocysteine + Ammonia + Pyruvate (R04941, EC 4.4.1.13). Catalysed by kynurenine---oxoglutarate transaminase / cysteine-S-conjugate beta-lyase / glutamine---phenylpyruvate transaminase: 120823744, kyat1.
- Selenohomocysteine => L-Selenomethionine. Selenohomocysteine + 5-Methyltetrahydropteroyltri-L-glutamate <=> L-Selenomethionine + Tetrahydropteroyltri-L-glutamate (R09365, EC 2.1.1.13). Catalysed by 5-methyltetrahydrofolate--homocysteine methyltransferase: mtr (120819740).
- L-Selenomethionine => Methaneselenol. L-Selenomethionine + H2O <=> Methaneselenol + Ammonia + 2-Oxobutanoate (R04770, EC 4.4.1.1). Catalysed by cystathionine gamma-lyase: 120824201.
- L-Selenomethionine => Selenomethionyl-tRNA(Met). ATP + L-Selenomethionine + tRNA(Met) <=> AMP + Diphosphate + Selenomethionyl-tRNA(Met) (R04773, EC 6.1.1.10). Catalysed by methionyl-tRNA synthetase: mars2 (120818208), mars1 (120834579).
- Selenite => Hydrogen selenide. Hydrogen selenide + 3 NADP+ + 3 H2O <=> Selenite + 3 NADPH + 5 H+ (R03596, EC 1.8.1.9). Catalysed by thioredoxin reductase (NADPH): txnrd2.2 (120831258), txnrd3 (120835492).
- L-Seryl-tRNA(Sec) => O-Phosphoseryl-tRNA(Sec). L-Seryl-tRNA(Sec) + ATP <=> O-Phosphoseryl-tRNA(Sec) + ADP (R08223, EC 2.7.1.164). Catalysed by O-phosphoseryl-tRNA(Sec) kinase: 120819197.
- Methylselenic acid => Methaneselenol. 2 NADPH + 2 H+ + Methylselenic acid <=> 2 NADP+ + 2 H2O + Methaneselenol (R09372, EC 1.8.1.9). Catalysed by thioredoxin reductase (NADPH): txnrd2.2, txnrd3.
